Organism: Granulicella rosea. Proteins placed by automatic annotation (unreviewed entries).

Sub-pathway: L-tryptophan from chorismate
Step 1 of 5: anthranilate synthase (EC 4.1.3.27). Genes: trpE (SAMN05421770_10563, A0A239KLF1)
  chorismate + L-glutamine = anthranilate + pyruvate + L-glutamate + H(+) [RHEA:21732]
Step 2 of 5: anthranilate phosphoribosyltransferase (EC 2.4.2.18). Genes: trpD (SAMN05421770_106191, A0A239L880)
  N-(5-phospho-beta-D-ribosyl)anthranilate + diphosphate = 5-phospho-alpha-D-ribose 1-diphosphate + anthranilate [RHEA:11768]
Step 3 of 5: phosphoribosylanthranilate isomerase (EC 5.3.1.24). Genes: trpF (SAMN05421770_107103, A0A239LKH2)
  N-(5-phospho-beta-D-ribosyl)anthranilate = 1-(2-carboxyphenylamino)-1-deoxy-D-ribulose 5-phosphate [RHEA:21540]
Step 4 of 5: indole-3-glycerol-phosphate synthase (EC 4.1.1.48). Genes: trpC (SAMN05421770_107104, A0A239LKI3)
  1-(2-carboxyphenylamino)-1-deoxy-D-ribulose 5-phosphate + H(+) = (1S,2R)-1-C-(indol-3-yl)glycerol 3-phosphate + CO2 + H2O [RHEA:23476]
Step 5 of 5: tryptophan synthase (EC 4.2.1.20). Genes: trpB (SAMN05421770_107100, A0A239LMH8), trpA (SAMN05421770_10799, A0A239LMV7)
  (1S,2R)-1-C-(indol-3-yl)glycerol 3-phosphate + L-serine = D-glyceraldehyde 3-phosphate + L-tryptophan + H2O [RHEA:10532]

Pathway: L-tryptophan biosynthesis (amino-acid biosynthesis) in Granulicella rosea.
